KBase model GCF_000231015.2: Peptidoglycan biosynthesis
Organism: Desulfurococcus amylolyticus DSM 16532
5 reactions and 1 gene.
The model file names no subsystems; reactions are grouped by the subsystem or pathway that their identifiers have in BiGG, VMH, KEGG or MetaCyc, so a group may be only a fragment of its pathway.

1. Undecaprenyl-diphospho-N-acetylmuramoyl-(N-acetylglucosamine)-L-alanyl-gamma-D-glutamyl-L-lysyl-D-alanyl-D-alanine:ammonia ligase (ADP-forming) (rxn03407_c0), EC 6.3.5.-
   ATP + NH3 + Undecaprenyl-diphospho-N-acetylmuramoyl-(N-acetylglucosamine)-L-alanyl-gamma-D-glutamyl-L-lysyl-D-alanyl-D-alanine → ADP + Phosphate + H+ + Undecaprenyl-diphospho-N-acetylmuramoyl-(N-acetylglucosamine)-L-alanyl-D-isoglutaminyl-L-lysyl-D-alanyl-D-alanine  (cytosol)
   Genes: DESFE_RS00515

2. Undecaprenyl-diphosphate phosphohydrolase (rxn03901_c0), EC 3.6.1.27
   H2O + Bactoprenyl diphosphate → Phosphate + 2 H+ + Undecaprenylphosphate  (cytosol)

3. UDP-N-acetylmuramoyl-L-alanyl-gamma-D-glutamyl-meso-2,6-diaminopimeloyl-D-alanyl-D-alanine:undecaprenyl-phosphate phospho-N-acetylmuramoyl-pentapeptide-transferase (rxn03904_c0), EC 2.7.8.13
   Undecaprenylphosphate + UDP-N-acetylmuramoyl-L-alanyl-D-glutamyl-6-carboxy-L-lysyl-D-alanyl- D-alanine → UMP + Undecaprenyl-diphospho-N-acetylmuramoyl-L-alanyl-D-glutamyl-meso-2-6-diaminopimeloyl-D-alanyl-D-alanine  (cytosol)

4. UDP-N-acetyl-D-glucosamine:undecaprenyl-diphospho-N-acetylmuramoyl-L-alanyl-gamma-D-glutamyl-meso-2,6-diaminopimeloyl-D-alanyl-D-alanine 4-beta-N-acetylglucosaminlytransferase (rxn03408_c0), EC 2.4.1.227
   UDP-N-acetylglucosamine + Undecaprenyl-diphospho-N-acetylmuramoyl-L-alanyl-D-glutamyl-meso-2-6-diaminopimeloyl-D-alanyl-D-alanine → UDP + Undecaprenyl-diphospho-N-acetylmuramoyl--N-acetylglucosamine-L-ala-D-glu-meso-2-6-diaminopimeloyl-D-ala-D-ala  (cytosol)

5. Undecaprenyl-diphospho-N-acetylmuramoyl-(N-acetylglucosamine)- (rxn03409_c0), EC 6.3.1.2
   ATP + NH3 + Undecaprenyl-diphospho-N-acetylmuramoyl--N-acetylglucosamine-L-ala-D-glu-meso-2-6-diaminopimeloyl-D-ala-D-ala → ADP + Phosphate + H+ + Undecaprenyl-diphospho-N-acetylmuramoyl-(N-acetylglucosamine)-L-alanyl-D-glutaminyl-meso-2,6-diaminopimeloyl-D-alanyl-D-alanine  (cytosol)
   Genes: DESFE_RS00515